D-ribose degradation in Mastacembelus armatus

Class: Carbohydrate metabolism. Proteins placed by automatic annotation (unreviewed entries).

Sub-pathway: D-ribose 5-phosphate from beta-D-ribopyranose
Step 2 of 2: ribokinase (EC 2.7.1.15). Genes: RBKS (A0A3Q3SBL8)
  D-ribose + ATP = D-ribose 5-phosphate + ADP + H(+) [RHEA:13697]
